Organism: Schrenkiella parvula
Source: MapMan bin assignment (PLAZA 5.0)

Genes assigned to this bin (1):
- Sp1g36220

MapMan bin: Photosynthesis > photophosphorylation > cytochrome b6/f complex > assembly > CCS cytochrome f/c6 maturation system (system II) > assembly factor (Ccs1/CcsB)
Identifier: 1.1.2.9.2.2
Parent bin: Photosynthesis > photophosphorylation > cytochrome b6/f complex > assembly > CCS cytochrome f/c6 maturation system (system II)
